Protein processing in endoplasmic reticulum - Nasonia vitripennis (jewel wasp)
KEGG pathway nvi04141
Organism: Nasonia vitripennis (jewel wasp) (Eukaryotes > Animals > Insects > Hymenoptera)
Derived from the reference map by orthology, which does not show that the pathway is active here.
Class: Genetic Information Processing > Folding, sorting and degradation

The endoplasmic reticulum (ER) is a subcellular organelle where proteins are folded with the help of lumenal chaperones. Newly synthesized peptides enter the ER via the sec61 pore and are glycosylated. Correctly folded proteins are packaged into transport vesicles that shuttle them to the Golgi complex. Misfolded proteins are retained within the ER lumen in complex with molecular chaperones. Proteins that are terminally misfolded bind to BiP and are directed toward degradation through the proteasome in a process called ER-associated degradation (ERAD). Accumulation of misfolded proteins in the ER causes ER stress and activates a signaling pathway called the unfolded protein response (UPR). In certain severe situations, however, the protective mechanisms activated by the UPR are not sufficient to restore normal ER function and cells die by apoptosis.

Interactions and regulation (reference wiring, genes placed by orthology)
* Key: -> activation, -| inhibition, => induced expression, =| repressed expression, --- binding, -+- dissociation, ..> indirect effect, -/- lost interaction, ... state change.
* Sec13/Sec31 --- Sec23 group (Sec23, Sec24AB, 100116665 [SEC24], 100122031 [SEC24]); Sar1
* Ero1L -> Pdi/CaBP1/wbl
* 100116814 [BCAP31] --- the complex of l(1)G0320 group (l(1)G0320, SsRbeta, Tapdelta, 100120928 [SSR3]) + Sec61beta group (Sec61beta, 100114093 [SEC61A], 100114600 [SEC61A], 100113939 [SEC61G])
* Svip -| Gint3/100117055 [UBXN1_4]/100116785 [NSFL1C]; Npl4
* Svip --- TER94
* Gint3/100117055 [UBXN1_4]/100116785 [NSFL1C] --- TER94
* Npl4 --- TER94; 100114478 [UFD1]/Ufd1-like
* eIF2alpha -> crc
* wfs1 -| Atf6
* Ire1 -> Xbp1
* Ask1 -> 100121060 [MAP2K7]
* 100121060 [MAP2K7] -> bsk

Genes
* 100114093: protein transport protein Sec61 subunit alpha isoform X1 [K10956]
* 100114600: protein transport protein Sec61 subunit alpha [K10956]
* Sec61beta (100113628): protein transport protein Sec61 subunit beta [K09481]
* 100113939: protein transport protein Sec61 subunit gamma [K07342]
* Trp1 (100680472): translocation protein SEC62 [K12275]
* Sec63 (100116321): translocation protein SEC63 homolog [K09540]
* Rpn1 (100116460): dolichyl-diphosphooligosaccharide--protein glycosyltransferase subunit 1 [K12666]
* OstDelta (100117426): dolichyl-diphosphooligosaccharide--protein glycosyltransferase subunit 2 [K12667]
* Dad1 (100115214): dolichyl-diphosphooligosaccharide--protein glycosyltransferase subunit DAD1 [K12668]
* Ost48 (100115033): dolichyl-diphosphooligosaccharide--protein glycosyltransferase 48 kDa subunit [K12670]
* 100188942: dolichyl-diphosphooligosaccharide--protein glycosyltransferase subunit 4 [K00730]
* Stt3B (100117025): dolichyl-diphosphooligosaccharide--protein glycosyltransferase subunit STT3B isoform X1 [K07151; EC 2.4.99.18]
* Stt3A (100117843): dolichyl-diphosphooligosaccharide--protein glycosyltransferase subunit STT3A [K07151; EC 2.4.99.18]
* Ostgamma (100119483): tumor suppressor candidate 3 [K19478]
* 100115996: oligosaccharyltransferase complex subunit ostc-B [K26501]
* kud (100118704): transmembrane protein 258 [K26502]
* 100123378: protein KRTCAP2 homolog [K28202]
* GCS1 (100119845): mannosyl-oligosaccharide glucosidase GCS1 [K01228; EC 3.2.1.106]
* 100123647: kinectin isoform X1 [K14000]
* Sil1 (100122879): nucleotide exchange factor Sil1 [K14001]
* Grp170 (100122605): hypoxia up-regulated protein 1 isoform X1 [K09486]
* Hsc70-3 (100120866): endoplasmic reticulum chaperone BiP isoform X2 [K09490; EC 5.6.1.10]
* shv (100117057): dnaJ homolog shv [K09517]
* 100123032: dnaJ homolog subfamily C member 1 [K09521]
* P58IPK (100122253): dnaJ homolog subfamily C member 3 [K09523]
* 100122660: dnaJ homolog subfamily C member 10 [K09530; EC 1.8.4.-]
* Gp93 (100114164): endoplasmin [K09487]
* GCS2alpha (100121937): alpha glucosidase II alpha subunit-like precursor [K05546; EC 3.2.1.207]
* 100678569: neutral alpha-glucosidase AB-like [K05546; EC 3.2.1.207]
* GCS2beta (100115591): glucosidase 2 subunit beta [K08288]
* 100124226: calnexin isoform X2 [K08054]
* ERp60 (100115387): protein disulfide-isomerase A3 [K08056; EC 5.3.4.1]
* Calr (100116123): calreticulin precursor [K08057]
* alpha-Man-Ia (100119928): mannosyl-oligosaccharide alpha-1,2-mannosidase IA isoform X2 [K01230; EC 3.2.1.113]
* alpha-Man-Ib (100119267): endoplasmic reticulum mannosyl-oligosaccharide 1,2-alpha-mannosidase [K23741; EC 3.2.1.209]
* 100119012: vesicular integral-membrane protein VIP36 [K10082]
* ergic53 (100123993): protein ERGIC-53 [K10080]
* Sar1 (100119718): GTP-binding protein SAR1 [K07953; EC 3.6.5.-]
* Sec13 (100115052): protein SEC13 homolog [K14004]
* Sec31 (100117091): protein transport protein Sec31A isoform X2 [K14005]
* Sec23 (100114786): protein transport protein Sec23A isoform X1 [K14006]
* 100116665: protein transport protein Sec24C [K14007]
* 100122031: protein transport protein Sec24C isoform X1 [K14007]
* Sec24AB (100122827): protein transport protein Sec24A [K14007]
* Uggt (100123883): UDP-glucose:glycoprotein glucosyltransferase isoform X2 [K11718; EC 2.4.1.-]
* Edem1 (100122711): ER degradation-enhancing alpha-mannosidase-like protein 2 [K10085]
* Edem2 (100117725): ER degradation-enhancing alpha-mannosidase-like protein 3 [K10086]
* Pdi (100121753): protein disulfide-isomerase [K09580; EC 5.3.4.1]
* CaBP1 (100113567): protein disulfide-isomerase A6 homolog [K09584; EC 5.3.4.1]
* wbl (100120620): endoplasmic reticulum resident protein 29 [K09586]
* Ero1L (100122444): ero1-like protein [K10950; EC 1.8.4.-]
* 100121066: endoplasmic reticulum lectin 1 isoform X1 [K14008]
* l(1)G0320 (100117250): signal sequence receptor, alpha precursor [K13249]
* SsRbeta (100117024): translocon-associated protein subunit beta [K13250]
* 100120928: translocon-associated protein subunit gamma [K13251]
* Tapdelta (100115407): translocon-associated protein subunit delta [K04571]
* 100116814: B-cell receptor-associated protein 31 [K14009]
* TRAM (100123113): translocating chain-associated membrane protein 1-like 1 [K14010]
* Der-1 (100113511): derlin-1 [K11519]
* Der-2 (100118748): derlin-2 [K13989]
* 100117055: UBX domain-containing protein 4 isoform X1 [K24348]
* Gint3 (100118419): UBX domain-containing protein 6 [K14011]
* 100116785: NSFL1 cofactor p47 [K14012]
* Svip (100124203): uncharacterized protein LOC100124203 [K14014]
* TER94 (100121887): transitional endoplasmic reticulum ATPase TER94 [K13525]
* Npl4 (100122578): nuclear protein localization protein 4 homolog isoform X1 [K14015]
* 100114478: ubiquitin recognition factor in ER-associated degradation protein 1-like [K14016]
* Ufd1-like (100121764): ubiquitin fusion degradation protein 1 homolog [K14016]
* 100113492: heat shock protein 68-like [K03283]
* 100114095: heat shock cognate 71 kDa protein-like isoform X2 [K03283]
* Hsc70-4 (100114493): heat shock cognate 70 [K03283]
* 100114907: heat shock protein 68 [K03283]
* 100119971: heat shock protein 68 [K03283]
* 100120280: heat shock 70 kDa protein cognate 4-like [K03283]
* Droj2 (100115836): dnaJ homolog subfamily A member 1 [K09502]
* 100679552: dnaJ protein homolog 1 [K09507]
* 100117525: dnaJ homolog subfamily B member 12 isoform X2 [K09518]
* 100120456: dnaJ homolog subfamily C member 5 isoform X3 [K09525]
* Hsp90 (100116702): heat shock protein 83 [K04079]
* 100117412: heat shock protein 83 [K04079]
* Hsc70Cb (100123502): heat shock 70 kDa protein 4L isoform X1 [K09485]
* 100118370: BAG family molecular chaperone regulator 2 [K09556]
* 100122338: hsp70-binding protein 1 isoform X2 [K09562]
* l(2)efl (100114572): protein lethal(2)essential for life [K09542]
* 100118094: protein lethal(2)essential for life [K09542]
* 100118132: protein lethal(2)essential for life [K09542]
* 100120896: protein lethal(2)essential for life [K09542]
* 100120922: protein lethal(2)essential for life [K09542]
* 100120946: protein lethal(2)essential for life [K09542]
* 100120971: protein lethal(2)essential for life [K09542]
* Yod1 (100122756): ubiquitin thioesterase OTU1 [K13719; EC 3.1.2.-]
* Plap (100122476): phospholipase A-2-activating protein isoform X4 [K14018]
* Rad23 (100124240): UV excision repair protein RAD23 homolog B [K10839]
* Ubqn (100114641): ubiquilin-1 [K04523]
* Pngl (100119034): peptide-N(4)-(N-acetyl-beta- glucosaminyl)asparagine amidase [K01456; EC 3.5.1.52]
* 100123779: ataxin-3 [K11863; EC 3.4.22.-]
* Ube4B (100118546): ubiquitin conjugation factor E4 B isoform X1 [K10597; EC 2.3.2.27]
* eIF2alpha (100119627): eukaryotic translation initiation factor 2 subunit 1 [K03237]
* crc (100122826): uncharacterized protein LOC100122826 isoform X1 [K04374]
* Atf6 (100122162): cyclic AMP-dependent transcription factor ATF-6 alpha isoform X1 [K09054]
* wfs1 (100118973): wolframin isoform X1 [K14020]
* S1P (100123523): membrane-bound transcription factor site-1 protease [K08653; EC 3.4.21.112]
* S2P (100123289): membrane-bound transcription factor site-2 protease [K07765; EC 3.4.24.85]
* Xbp1 (116417701): LOW QUALITY PROTEIN: uncharacterized protein LOC116417701 [K09027]
* Ire1 (100124019): serine/threonine-protein kinase/endoribonuclease IRE1 isoform X1 [K08852; EC 2.7.11.1, 3.1.26.-]
* Ask1 (100123601): mitogen-activated protein kinase kinase kinase 15 isoform X1 [K04426; EC 2.7.11.25]
* 100121060: dual specificity mitogen-activated protein kinase kinase 7 isoform X1 [K04431; EC 2.7.12.2]
* bsk (100121916): stress-activated protein kinase JNK isoform X1 [K04440; EC 2.7.11.24]
* MARCH6 (100122375): E3 ubiquitin-protein ligase MARCH6 isoform X1 [K10661; EC 2.3.2.27]
* 100115617: ubiquitin-conjugating enzyme E2 J1 [K10578; EC 2.3.2.23]
* 100122204: ubiquitin-conjugating enzyme E2 J2 [K04554; EC 2.3.2.23]
* Ube2g1 (100120247): ubiquitin-conjugating enzyme E2 G1 [K10575; EC 2.3.2.23]
* Ubc7 (100116275): courtless [K04555; EC 2.3.2.23]
* sip3 (100116247): E3 ubiquitin-protein ligase synoviolin A isoform X1 [K10601; EC 2.3.2.27]
* 100113547: E3 ubiquitin-protein ligase RNF185 isoform X2 [K10666; EC 2.3.2.27]
* 100115557: selenoprotein S B [K14025]
* Hrd3 (100116910): protein sel-1 homolog 1 [K14026]
* STUB1 (100120659): E3 ubiquitin-protein ligase CHIP [K09561; EC 2.3.2.27]
* eff (100115948): ubiquitin-conjugating enzyme E2-17 kDa [K06689; EC 2.3.2.23]
* park (100122062): E3 ubiquitin-protein ligase parkin [K04556; EC 2.3.2.31]
* Roc1a (100115578): RING-box protein 1A isoform X1 [K03868; EC 2.3.2.32]
* Cul1 (100123219): cullin-1 isoform X1 [K03347]
* 100116118: S-phase kinase-associated protein 1-like [K03094]
* 100118143: S-phase kinase-associated protein 1 [K03094]
* 100118180: S-phase kinase-associated protein 1 [K03094]
* Skp1 (100119117): S phase kinase associated protein 1 [K03094]
* 100679731: S-phase kinase-associated protein 1 [K03094]
* 100679758: S-phase kinase-associated protein 1 [K03094]
* 100679791: S-phase kinase-associated protein 1 [K03094]
* 103316687: S-phase kinase-associated protein 1 isoform X2 [K03094]
* 103317975: E3 ubiquitin ligase complex SCF subunit sconC isoform X2 [K03094]
* 100115606: F-box only protein 44 [K10099]
* 100115647: F-box only protein 6 [K10099]
* 100116256: F-box only protein 6 isoform X2 [K10100]

Compounds on the reference map, across all species
Calcium cation; (Glc)3 (GlcNAc)2 (Man)9 (Asn)1; (Glc)1 (GlcNAc)2 (Man)9 (Asn)1; (GlcNAc)2 (Man)9 (Asn)1; (GlcNAc)2 (Man)5 (Asn)1; (GlcNAc)2 (Man)8 (Asn)1

Related pathways
* N-Glycan biosynthesis; Proteasome; Protein export
